Carnitine metabolism in Caballeronia arationis

Class: Amine and polyamine metabolism. Proteins placed by automatic annotation (unreviewed entries).

Member: carnitine 3-dehydrogenase (EC 1.1.1.108). Genes: SAMN05446927_2423 (A0A7Z7I614)
  carnitine + NAD(+) = 3-dehydrocarnitine + NADH + H(+) [RHEA:19265]
